Organism: Allium sativum
Source: MapMan bin assignment (PLAZA 5.0)

Genes assigned to this bin (9):
Asa0G03742, Asa2G02057, Asa3G04698, Asa2G03443, Asa2G05129, Asa6G05209, Asa8G03854, Asa4G01291, Asa6G01415

MapMan bin: Protein homeostasis > ubiquitin-proteasome system > ubiquitin-fold protein conjugation > ubiquitin conjugation (ubiquitylation) > ubiquitin-ligase E3 activities > HECT-type E3 ligase activities > monomeric E3 ubiquitin ligase (HECT)
Identifier: 19.2.2.1.4.1.1
Parent bin: Protein homeostasis > ubiquitin-proteasome system > ubiquitin-fold protein conjugation > ubiquitin conjugation (ubiquitylation) > ubiquitin-ligase E3 activities > HECT-type E3 ligase activities
